TDF1 targets
Arabidopsis thaliana, PlantRegMap

Transcription factor gene: AT3G28470

Targets from ChIP-seq or literature (1):
MYB80
